Pathway: beta-Lactam resistance - Thauera aminoaromatica
KEGG pathway tmz01501
Organism: Thauera aminoaromatica (Prokaryotes > Bacteria > Betaproteobacteria > Thauera)
Derived from the reference map by orthology, which does not show that the pathway is active here.
Class: Human Diseases > Drug resistance: antimicrobial

## Interactions and regulation (reference wiring, genes placed by orthology)
beta-Lactam antibiotics inhibits Tmz1t_0833 [mrcA], Tmz1t_0239 [mrdA], Tmz1t_3433 [ftsI] and the complex of Tmz1t_0322 [acrB] group (Tmz1t_0322 [acrB], Tmz1t_0505 [acrB], Tmz1t_1816 [acrB], Tmz1t_2073 [acrB], Tmz1t_3302 [acrB]) + Tmz1t_0321 [acrA] group (Tmz1t_0321 [acrA], Tmz1t_0504 [acrA], Tmz1t_1815 [acrA], Tmz1t_2074 [acrA], Tmz1t_3303 [acrA]) + Tmz1t_3457 [tolC] group (Tmz1t_3457 [tolC], Tmz1t_0323 [oprM], Tmz1t_0506 [oprM], Tmz1t_2072 [oprM], Tmz1t_2713 [oprM], Tmz1t_3525 [oprM]).
beta-Lactam antibiotics indirectly activates Tmz1t_4070 [ampG].
Tmz1t_4070 [ampG] indirectly activates Tmz1t_2307 [nagZ].

## Genes
Tmz1t_4070: HNH endonuclease [K08218]
Tmz1t_2307: glycoside hydrolase family 3 domain protein [K01207; EC 3.2.1.52]
Tmz1t_0321: efflux transporter, RND family, MFP subunit [K03585]
Tmz1t_0504: efflux transporter, RND family, MFP subunit [K03585]
Tmz1t_1815: efflux transporter, RND family, MFP subunit [K03585]
Tmz1t_2074: efflux transporter, RND family, MFP subunit [K03585]
Tmz1t_3303: efflux transporter, RND family, MFP subunit [K03585]
Tmz1t_0322: acriflavin resistance protein [K18138]
Tmz1t_0505: transporter, hydrophobe/amphiphile efflux-1 (HAE1) family [K18138]
Tmz1t_1816: acriflavin resistance protein [K18138]
Tmz1t_2073: acriflavin resistance protein [K18138]
Tmz1t_3302: acriflavin resistance protein [K18138]
Tmz1t_0323: RND efflux system, outer membrane lipoprotein, NodT family [K18139]
Tmz1t_0506: RND efflux system, outer membrane lipoprotein, NodT family [K18139]
Tmz1t_2072: RND efflux system, outer membrane lipoprotein, NodT family [K18139]
Tmz1t_2713: RND efflux system, outer membrane lipoprotein, NodT family [K18139]
Tmz1t_3525: RND efflux system, outer membrane lipoprotein, NodT family [K18139]
Tmz1t_3457: type I secretion outer membrane protein, TolC family [K12340]
Tmz1t_0833: penicillin-binding protein, 1A family [K05366; EC 2.4.99.28, 3.4.16.4]
Tmz1t_0239: penicillin-binding protein 2 [K05515; EC 3.4.16.4]
Tmz1t_3433: Peptidoglycan glycosyltransferase [K03587; EC 3.4.16.4]
